Base excision repair - Apibacter sp. B2966
KEGG pathway apib03410
Organism: Apibacter sp. B2966 (Prokaryotes > Bacteria > Bacteroidota > Apibacter)
Genes are placed on KEGG's reference pathway by orthology. The organism may not use every step.
Class: Genetic Information Processing > Replication and repair

Genes
- nth (G8C43_06760): endonuclease III [K10773; EC 3.2.2.-, 4.2.99.18]
- G8C43_05595: uracil-DNA glycosylase [K03648; EC 3.2.2.27]
- mutY (G8C43_04010): A/G-specific adenine glycosylase [K03575; EC 3.2.2.31]
- G8C43_03650: DNA-3-methyladenine glycosylase [K03652; EC 3.2.2.21]
- G8C43_00090: DNA-3-methyladenine glycosylase I [K01246; EC 3.2.2.20]
- G8C43_03690: hypothetical protein [K01142; EC 3.1.11.2]
- xth (G8C43_09130): exodeoxyribonuclease III [K01142; EC 3.1.11.2]
- polA (G8C43_01920): DNA polymerase I [K02335; EC 2.7.7.7]
- recJ (G8C43_06360): single-stranded-DNA-specific exonuclease RecJ [K07462; EC 3.1.-.-]
- ligA (G8C43_05050): NAD-dependent DNA ligase LigA [K01972; EC 6.5.1.2]
